Acetyl-CoA biosynthesis in Succinivibrio dextrinosolvens DSM 3072

Class: Metabolic intermediate biosynthesis. Proteins placed by automatic annotation (unreviewed entries).

Sub-pathway: acetyl-CoA from acetate
Step 1 of 2: acetate kinase (EC 2.7.2.1). Genes: ackA (SAMN02745213_02165, A0A1T4VVZ9)
  acetate + ATP = acetyl phosphate + ADP [RHEA:11352]

Not placed at a step:
Other members. Genes: SAMN02745213_01982 (A0A1T4VS71)
